Phosphatidylethanolamine biosynthesis in Fibrisoma limi BUZ 3

Class: Phospholipid metabolism. Proteins placed by automatic annotation (unreviewed entries).

Sub-pathway: phosphatidylethanolamine from CDP-diacylglycerol
Step 2 of 2: phosphatidylserine decarboxylase (EC 4.1.1.65). Genes: psd (BN8_06085, I2GS24)
  a 1,2-diacyl-sn-glycero-3-phospho-L-serine + H(+) = a 1,2-diacyl-sn-glycero-3-phosphoethanolamine + CO2 [RHEA:20828]
